Cell wall organisation > cellulose > cellulose-hemicellulose network assembly
Solanum tuberosum, MapMan bin assignment (PLAZA 5.0)

Identifier: 21.1.2
Parent bin: Cell wall organisation > cellulose
Child terms with annotated genes: Cell wall organisation > cellulose > cellulose-hemicellulose network assembly > regulatory protein (CTL) (2); Cell wall organisation > cellulose > cellulose-hemicellulose network assembly > regulatory protein (COB) (14); Cell wall organisation > cellulose > cellulose-hemicellulose network assembly > regulatory protein (KOBITO) (3)

Cell wall organisation > cellulose > cellulose-hemicellulose network assembly > regulatory protein (CTL) (2):
- LOC102597960 (chitinase-like protein 1)
- LOC102595303 (chitinase-like protein 1)

Cell wall organisation > cellulose > cellulose-hemicellulose network assembly > regulatory protein (COB) (14):
LOC102586485, LOC102600020, PGSC0003DMG402025624, LOC102598920, LOC102604049, PGSC0003DMG400014428, PGSC0003DMG400001371, LOC102584372, LOC102604326, PGSC0003DMG400032772, PGSC0003DMG400001637, PGSC0003DMG400024628, PGSC0003DMG400001027, LOC102579279

Cell wall organisation > cellulose > cellulose-hemicellulose network assembly > regulatory protein (KOBITO) (3):
LOC102590978, PGSC0003DMG400015739, PGSC0003DMG400030224
